Fluorobenzoate degradation - Corynebacterium efficiens
KEGG pathway cef00364
Organism: Corynebacterium efficiens (Prokaryotes > Bacteria > Actinomycetota > Corynebacterium)
Genes are placed on KEGG's reference pathway by orthology. The organism may not use every step.
Class: Metabolism > Xenobiotics biodegradation and metabolism

Reactions
  2-Bromomaleylacetate => 2-Maleylacetate. 2-Bromomaleylacetate + NADH + H+ <=> 2-Maleylacetate + NAD+ + Bromide (R07781, EC 1.3.1.32). Catalysed by maleylacetate reductase: CE2892.
  2-Fluorobenzoate => 2-Fluorocyclohexadiene-cis,cis-1,2-diol-1-carboxylate. 2-Fluorobenzoate + NADH + H+ + Oxygen <=> 2-Fluorocyclohexadiene-cis,cis-1,2-diol-1-carboxylate + NAD+ (R08100, EC 1.14.12.10). Catalysed by benzoate/toluate 1,2-dioxygenase subunit alpha: CE2305; benzoate/toluate 1,2-dioxygenase subunit beta: CE2306; benzoate/toluate 1,2-dioxygenase reductase component: CE2307.
  2-Fluorobenzoate => 6-Fluorocyclohexadiene-cis,cis-1,2-diol-1-carboxylate. 2-Fluorobenzoate + NADH + H+ + Oxygen <=> 6-Fluorocyclohexadiene-cis,cis-1,2-diol-1-carboxylate + NAD+ (R08101, EC 1.14.12.10). Catalysed by benzoate/toluate 1,2-dioxygenase subunit alpha: CE2305; benzoate/toluate 1,2-dioxygenase subunit beta: CE2306; benzoate/toluate 1,2-dioxygenase reductase component: CE2307.
  3-Fluorocatechol => 2-Fluoro-cis,cis-muconate. 3-Fluorocatechol + Oxygen <=> 2-Fluoro-cis,cis-muconate (R08114, EC 1.13.11.1). Catalysed by catechol 1,2-dioxygenase: CE2304.
  4-Fluorocatechol => 3-Fluoro-cis,cis-muconate. 4-Fluorocatechol + Oxygen <=> 3-Fluoro-cis,cis-muconate (R08115, EC 1.13.11.1). Catalysed by catechol 1,2-dioxygenase: CE2304.
  3-Fluoro-cis,cis-muconate <=> 4-Fluoromuconolactone (R08116, EC 5.5.1.1). Catalysed by muconate cycloisomerase: CE2303.
  3-Fluorobenzoate => 3-Fluorocyclohexadiene-cis,cis-1,2-diol-1-carboxylate. 3-Fluorobenzoate + NADH + Oxygen + H+ <=> 3-Fluorocyclohexadiene-cis,cis-1,2-diol-1-carboxylate + NAD+ (R08108, EC 1.14.12.10). Catalysed by benzoate/toluate 1,2-dioxygenase subunit alpha: CE2305; benzoate/toluate 1,2-dioxygenase subunit beta: CE2306; benzoate/toluate 1,2-dioxygenase reductase component: CE2307.
  3-Fluorocyclohexadiene-cis,cis-1,2-diol-1-carboxylate => 3-Fluorocatechol. 3-Fluorocyclohexadiene-cis,cis-1,2-diol-1-carboxylate + NAD+ <=> 3-Fluorocatechol + NADH + CO2 + H+ (R08111, EC 1.3.1.25). Catalysed by dihydroxycyclohexadiene carboxylate dehydrogenase: CE2308.
  3-Fluorobenzoate => 5-Fluorocyclohexadiene-cis,cis-1,2-diol-1-carboxylate. 3-Fluorobenzoate + NADH + H+ + Oxygen <=> 5-Fluorocyclohexadiene-cis,cis-1,2-diol-1-carboxylate + NAD+ (R08109, EC 1.14.12.10). Catalysed by benzoate/toluate 1,2-dioxygenase subunit alpha: CE2305; benzoate/toluate 1,2-dioxygenase subunit beta: CE2306; benzoate/toluate 1,2-dioxygenase reductase component: CE2307.
  5-Fluorocyclohexadiene-cis,cis-1,2-diol-1-carboxylate => 4-Fluorocatechol. 5-Fluorocyclohexadiene-cis,cis-1,2-diol-1-carboxylate + NAD+ <=> 4-Fluorocatechol + NADH + CO2 + H+ (R08112, EC 1.3.1.25). Catalysed by dihydroxycyclohexadiene carboxylate dehydrogenase: CE2308.
  4-Fluorobenzoate => 4-Fluorocyclohexadiene-cis,cis-1,2-diol-1-carboxylate. 4-Fluorobenzoate + NADH + H+ + Oxygen <=> 4-Fluorocyclohexadiene-cis,cis-1,2-diol-1-carboxylate + NAD+ (R08110, EC 1.14.12.10). Catalysed by benzoate/toluate 1,2-dioxygenase subunit alpha: CE2305; benzoate/toluate 1,2-dioxygenase subunit beta: CE2306; benzoate/toluate 1,2-dioxygenase reductase component: CE2307.
  4-Fluorocyclohexadiene-cis,cis-1,2-diol-1-carboxylate => 4-Fluorocatechol. 4-Fluorocyclohexadiene-cis,cis-1,2-diol-1-carboxylate + NAD+ <=> 4-Fluorocatechol + NADH + CO2 + H+ (R08113, EC 1.3.1.25). Catalysed by dihydroxycyclohexadiene carboxylate dehydrogenase: CE2308.
